A KEGG organism pathway
Organism: Erysipelothrix sp. HDW6C (Prokaryotes > Bacteria > other Bacillota > Erysipelothrix)
Genes are placed on KEGG's reference pathway by orthology. The organism may not use every step.

[Interactions and regulation (reference wiring, genes placed by orthology)]
- Vancomycin is linked to G7062_11160 [vanSB] (relation type not given).
- G7062_11160 [vanSB] activates G7062_03255 [vanRB] group (G7062_03255 [vanRB], G7062_08850 [vanRB], G7062_11165 [vanRB], G7062_01200 [vanRB], G7062_01855 [vanRB], G7062_02080 [vanRB], G7062_02260 [vanRB], G7062_02295 [vanRB]) by phosphorylation.
- G7062_03255 [vanRB] group induces expression of G7062_03900 [vanY].

[Genes]
- G7062_11160: HAMP domain-containing histidine kinase [K18345; EC 2.7.13.3]
- G7062_03255: response regulator transcription factor [K18344]
- G7062_08850: response regulator transcription factor [K18344]
- G7062_11165: response regulator transcription factor [K18344]
- G7062_01200: response regulator transcription factor [K18344]
- G7062_01855: response regulator transcription factor [K18344]
- G7062_02080: response regulator transcription factor [K18344]
- G7062_02260: response regulator transcription factor [K18344]
- G7062_02295: response regulator transcription factor [K18344]
- alr (G7062_02505): alanine racemase [K01775; EC 5.1.1.1]
- murF (G7062_06640): UDP-N-acetylmuramoyl-tripeptide--D-alanyl-D-alanine ligase [K01929; EC 6.3.2.10]
- G7062_08700: phospho-N-acetylmuramoyl-pentapeptide-transferase [K01000; EC 2.7.8.13]
- G7062_07250: UDP-N-acetylglucosamine--N-acetylmuramyl-(pentapeptide) pyrophosphoryl-undecaprenol N-acetylglucosamine transferase [K02563; EC 2.4.1.227]
- G7062_03900: M15 family metallopeptidase [K07260; EC 3.4.17.14]
- G7062_04275: VanW family protein [K18346]

Name of this pathway: Vancomycin resistance - Erysipelothrix sp. HDW6C
KEGG pathway erd01502
Class: Human Diseases > Drug resistance: antimicrobial
